Organism: Bradyrhizobium pachyrhizi. Proteins placed by automatic annotation (unreviewed entries).

Member: ethanolamine ammonia-lyase (EC 4.3.1.7). Genes: eutB (GPL21_34145, A0A844ST15), eutC (GPL21_34155, A0A844T653)
  ethanolamine = acetaldehyde + NH4(+) [RHEA:15313]

Pathway: ethanolamine degradation (amine and polyamine degradation) in Bradyrhizobium pachyrhizi.
